ABCA1
Organism: Canis lupus familiaris

Ligands in cell-cell communication lists:
APOA1 (Apolipoprotein A-I): listed by ConnectomeDB2025; inferred from the human pair; PMID 12084722, 12511593, 22271762, 30458687
APOE (Apolipoprotein E): listed by ConnectomeDB2025; inferred from the human pair; PMID 14754908, 24814386
PLTP: listed by ConnectomeDB2025; inferred from the human pair; PMID 14559902